# Chromatin organisation > post-translational histone modification > histone deacetylation > HD2 histone deacetylase

Organism: Populus trichocarpa
Source: MapMan bin assignment (PLAZA 5.0)

Genes assigned to this bin (3):
- LOC18097993 (histone deacetylase HDT1)
- LOC18100075 (histone deacetylase HDT1)
- LOC7474933 (histone deacetylase HDT1)

Identifier: 12.3.2.2
Parent bin: Chromatin organisation > post-translational histone modification > histone deacetylation
